L-proline biosynthesis in Acetanaerobacterium elongatum

Class: Amino-acid biosynthesis. Proteins placed by automatic annotation (unreviewed entries).

Sub-pathway: L-glutamate 5-semialdehyde from L-glutamate
Step 1 of 2: glutamate 5-kinase (EC 2.7.2.11). Genes: proB (SAMN05192585_15212, A0A1H0GM06)
  L-glutamate + ATP = L-glutamyl 5-phosphate + ADP [RHEA:14877]
Step 2 of 2: glutamate-5-semialdehyde dehydrogenase (EC 1.2.1.41). Genes: proA (SAMN05192585_15213, A0A1H0GLY5)
  L-glutamate 5-semialdehyde + phosphate + NADP(+) = L-glutamyl 5-phosphate + NADPH + H(+) [RHEA:19541]

Sub-pathway: L-proline from L-glutamate 5-semialdehyde
Step 1 of 1: pyrroline-5-carboxylate reductase (EC 1.5.1.2). Genes: proC (SAMN05192585_11925, A0A1H0BC21)
  L-proline + NADP(+) = (S)-1-pyrroline-5-carboxylate + NADPH + 2 H(+) [RHEA:14109]
  L-proline + NAD(+) = (S)-1-pyrroline-5-carboxylate + NADH + 2 H(+) [RHEA:14105]
